2008672.3 (emmamglass/ProbioticsAndWomensHealth): Chlorocyclohexane and chlorobenzene degradation
Organism: Avrilella dinanensis
11 reactions and 6 genes.
The model file names no subsystems; reactions are grouped by the subsystem or pathway that their identifiers have in BiGG, VMH, KEGG or MetaCyc, so a group may be only a fragment of its pathway.
Identifiers like dia:Dtpsy_1592 are KEGG genes, often of other species, which seem to stand in for this genome's matching genes.

- 1,3,4,6-Tetrachloro-1,4-cyclohexadiene + H2O ⇌ H+ + Cl- + 2,4,5-Trichloro-2,5-cyclohexadiene-1-ol in the cytosol. 1,3,4,6-Tetrachloro-1,4-cyclohexadiene chlorohydrolase (EC 3.8.1.5), encoded by dia:Dtpsy_1592 or hmi:soil367_05850.
- 2,4,5-Trichloro-2,5-cyclohexadiene-1-ol + H2O ⇌ 2,5-Dichloro-2,5-cyclohexadiene-1,4-diol + H+ + Cl- in the cytosol. LINB2-RXN (EC 3.8.1.5), encoded by dia:Dtpsy_1592 or hmi:soil367_05850.
- beta-BHC + H2O ⇌ beta-2,3,4,5,6-Pentachlorocyclohexanol + H+ + Cl- in the cytosol. beta-hexachlorocyclohexane halidohydrolase (EC 3.8.1.5), encoded by dia:Dtpsy_1592 or hmi:soil367_05850.
- H2O + beta-2,3,4,5,6-Pentachlorocyclohexanol ⇌ beta-2,3,5,6-Tetrachloro-1,4-cyclohexanediol + H+ + Cl- in the cytosol. beta-2,3,4,5,6-Pentachlorocyclohexanol halidohydrolase (EC 3.8.1.5), encoded by dia:Dtpsy_1592 or hmi:soil367_05850.
- H2O + Chloroacetic acid ⇌ H+ + Cl- + Glycolate in the cytosol. Chloroacetic acid halidohydrolase (EC 3.8.1.2, 3.8.1.3), encoded by fnk:E1750_14430.
- trans-4-Carboxymethylenebut-2-en-4-olide + H2O ⇌ Maleylacetate + H+ in the cytosol. 4-carboxymethylenebut-2-en-4-olide lactonohydrolase (EC 3.1.1.45), encoded by llu:AKJ09_01258 or thc:TCCBUS3UF1_17280.
- 4-Carboxymethylenebut-2-en-4-olide + H2O ⇌ H+ + Maleylacetate in the cytosol. 4-Carboxymethylenebut-2-en-4-olide lactonohydrolase (EC 3.1.1.45), encoded by llu:AKJ09_01258 or thc:TCCBUS3UF1_17280.
- 2,5-Dichloro-carboxymethylenebut-2-en-4-olide + H2O → 2,5-Dichloro-4-oxohex-2-enedioate + H+ in the cytosol. 4-carboxymethylenebut-2-en-4-olide lactonohydrolase (EC 3.1.1.45), encoded by llu:AKJ09_01258 or thc:TCCBUS3UF1_17280.
- 2,3,5-Trichlorodienelactone + H2O → 2,3,5-Trichloromaleylacetate + H+ in the cytosol. 2,3,5-trichlorodienelactone lactonohydrolase (EC 3.1.1.45), encoded by llu:AKJ09_01258 or thc:TCCBUS3UF1_17280.
- Protoanemonin + H2O ⇌ cis-Acetylacrylate + H+ in the cytosol. Protoanemonin lactonohydrolase (EC 3.1.1.45), encoded by llu:AKJ09_01258 or thc:TCCBUS3UF1_17280.
- 4-Chlorocatechol + O2 → 5-Chloro-2-hydroxymuconic semialdehyde + H+ in the cytosol. rxn03706 (EC 1.13.11.2), encoded by nib:GU926_13355.